Organism: Streptomyces triticagri. Proteins placed by automatic annotation (unreviewed entries).

Member: tRNA (guanine(46)-N(7))-methyltransferase (EC 2.1.1.33). Genes: trmB (DY218_19780, A0A372M227)
  guanosine(46) in tRNA + S-adenosyl-L-methionine = N(7)-methylguanosine(46) in tRNA + S-adenosyl-L-homocysteine [RHEA:42708]

Pathway: N(7)-methylguanine-tRNA biosynthesis (trna modification) in Streptomyces triticagri.
